Organism: Aegilops tauschii
Source: MapMan bin assignment (PLAZA 5.0)

Genes assigned to this bin (1):
- AET2Gv20996300

MapMan bin: Protein modification > glycosylation > N-linked glycosylation > dolichol-phosphate-linked oligosaccharide precursor assembly > alpha-1,3/1,6-mannosyltransferase (ALG2)
Identifier: 18.1.1.4.4
Parent bin: Protein modification > glycosylation > N-linked glycosylation > dolichol-phosphate-linked oligosaccharide precursor assembly
